A KEGG organism pathway
Organism: Nomia melanderi (Alkali bee) (Eukaryotes > Animals > Insects > Hymenoptera)
The steps and any description are KEGG's general ones. This genome's genes are matched to them by orthology.

## Reactions
* 1D-myo-Inositol 3-phosphate => myo-Inositol. 1D-myo-Inositol 3-phosphate + H2O <=> myo-Inositol + Orthophosphate (R01187, EC 3.1.3.25). Catalysed by myo-inositol-1(or 4)-monophosphatase: 116424151, 116425300, 116425301, 116425302; inositol-phosphate phosphatase / L-galactose 1-phosphate phosphatase: 116425303.
* myo-Inositol + CDP-diacylglycerol => 1-Phosphatidyl-D-myo-inositol. CDP-diacylglycerol + myo-Inositol <=> CMP + 1-Phosphatidyl-D-myo-inositol (R01802, EC 2.7.8.11). Catalysed by CDP-diacylglycerol--inositol 3-phosphatidyltransferase: Pis (116429623).
* 1-Phosphatidyl-D-myo-inositol => 1,2-Diacyl-sn-glycerol + Inositol 1-phosphate. 1-Phosphatidyl-D-myo-inositol + H2O <=> Inositol 1-phosphate + 1,2-Diacyl-sn-glycerol (R03332, EC 3.1.4.11). Catalysed by phosphatidylinositol phospholipase C, gamma-1: sl (116428997); phosphatidylinositol phospholipase C, beta: 116429214, 116430051, Plc21C (116432628); phosphatidylinositol phospholipase C, epsilon: 116427826.
* Inositol 1-phosphate => myo-Inositol. Inositol 1-phosphate + H2O <=> myo-Inositol + Orthophosphate (R01185, EC 3.1.3.25). Catalysed by myo-inositol-1(or 4)-monophosphatase: 116424151, 116425300, 116425301, 116425302; inositol-phosphate phosphatase / L-galactose 1-phosphate phosphatase: 116425303.
* 1,2-Diacyl-sn-glycerol => Phosphatidate. ATP + 1,2-Diacyl-sn-glycerol <=> ADP + Phosphatidate (R02240, EC 2.7.1.107). Catalysed by diacylglycerol kinase (ATP): Dgkepsilon (116428092), rdgA (116429759), Dgk (116424726), 116426204, 116434028.
* Phosphatidate => CDP-diacylglycerol. CTP + Phosphatidate <=> Diphosphate + CDP-diacylglycerol (R01799, EC 2.7.7.41). Catalysed by phosphatidate cytidylyltransferase: Cds (116426134).
* 1-Phosphatidyl-D-myo-inositol => 1-Phosphatidyl-1D-myo-inositol 4-phosphate. ATP + 1-Phosphatidyl-D-myo-inositol <=> ADP + 1-Phosphatidyl-1D-myo-inositol 4-phosphate (R03361, EC 2.7.1.67). Catalysed by phosphatidylinositol 4-kinase A: Pi4KIIIalpha (116431078); phosphatidylinositol 4-kinase type 2: 116431460; phosphatidylinositol 4-kinase B: fwd (116430828).
* 1-Phosphatidyl-1D-myo-inositol 4-phosphate => 1-Phosphatidyl-D-myo-inositol 4,5-bisphosphate. ATP + 1-Phosphatidyl-1D-myo-inositol 4-phosphate <=> ADP + 1-Phosphatidyl-D-myo-inositol 4,5-bisphosphate (R03469, EC 2.7.1.68). Catalysed by 1-phosphatidylinositol-4-phosphate 5-kinase: PIP5K59B (116426942).
* 1-Phosphatidyl-D-myo-inositol 4,5-bisphosphate => D-myo-Inositol 1,4,5-trisphosphate + 1,2-Diacyl-sn-glycerol. 1-Phosphatidyl-D-myo-inositol 4,5-bisphosphate + H2O <=> D-myo-Inositol 1,4,5-trisphosphate + 1,2-Diacyl-sn-glycerol (R03435, EC 3.1.4.11). Catalysed by phosphatidylinositol phospholipase C, gamma-1: sl; phosphatidylinositol phospholipase C, beta: 116429214, 116430051, Plc21C; phosphatidylinositol phospholipase C, epsilon: 116427826.
* D-myo-Inositol 1,4,5-trisphosphate => 1D-myo-Inositol 1,4-bisphosphate. D-myo-Inositol 1,4,5-trisphosphate + H2O <=> 1D-myo-Inositol 1,4-bisphosphate + Orthophosphate (R03394, EC 3.1.3.56). Catalysed by inositol polyphosphate 5-phosphatase INPP5A: 5PtaseI (116431385).
* 1D-myo-Inositol 1,4-bisphosphate => myo-Inositol 4-phosphate. 1D-myo-Inositol 1,3,4-trisphosphate + H2O <=> D-myo-Inositol 3,4-bisphosphate + Orthophosphate (R03427, EC 3.1.3.57). Catalysed by inositol polyphosphate 1-phosphatase: Ipp (116425469).
* myo-Inositol 4-phosphate => myo-Inositol. myo-Inositol 4-phosphate + H2O <=> myo-Inositol + Orthophosphate (R01186, EC 3.1.3.25). Catalysed by myo-inositol-1(or 4)-monophosphatase: 116424151, 116425300, 116425301, 116425302; inositol-phosphate phosphatase / L-galactose 1-phosphate phosphatase: 116425303.
* D-myo-Inositol 1,4,5-trisphosphate => 1D-myo-Inositol 1,3,4,5-tetrakisphosphate. ATP + D-myo-Inositol 1,4,5-trisphosphate <=> ADP + 1D-myo-Inositol 1,3,4,5-tetrakisphosphate (R03433, EC 2.7.1.127). Catalysed by 1D-myo-inositol-triphosphate 3-kinase: IP3K2 (116435117), IP3K1 (116433911).
* 1D-myo-Inositol 1,3,4,5-tetrakisphosphate => 1D-myo-Inositol 1,3,4-trisphosphate. 1D-myo-Inositol 1,3,4,5-tetrakisphosphate + H2O <=> 1D-myo-Inositol 1,3,4-trisphosphate + Orthophosphate (R03430, EC 3.1.3.56). Catalysed by inositol polyphosphate 5-phosphatase INPP5A: 5PtaseI.
* 1D-myo-Inositol 1,3,4-trisphosphate => D-myo-Inositol 3,4-bisphosphate. 1D-myo-Inositol 1,4-bisphosphate + H2O <=> myo-Inositol 4-phosphate + Orthophosphate (R03393, EC 3.1.3.57). Catalysed by inositol polyphosphate 1-phosphatase: Ipp.
* 1D-myo-Inositol 1,3,4-trisphosphate => 1D-myo-Inositol 1,3,4,6-tetrakisphosphate. ATP + 1D-myo-Inositol 1,3,4-trisphosphate <=> ADP + 1D-myo-Inositol 1,3,4,6-tetrakisphosphate (R03429, EC 2.7.1.159). Catalysed by inositol-1,3,4-trisphosphate 5/6-kinase / inositol-tetrakisphosphate 1-kinase: 116426113.
* 1D-myo-Inositol 1,3,4,6-tetrakisphosphate => 1D-myo-Inositol 1,3,4,5,6-pentakisphosphate. ATP + 1D-myo-Inositol 1,3,4,6-tetrakisphosphate <=> ADP + 1D-myo-Inositol 1,3,4,5,6-pentakisphosphate (R03478, EC 2.7.1.140). Catalysed by inositol-polyphosphate multikinase: Ipk2 (116424812).
* 1D-myo-Inositol 1,3,4,5,6-pentakisphosphate => Phytic acid. Phytic acid + ADP <=> 1D-myo-Inositol 1,3,4,5,6-pentakisphosphate + ATP (R05202, EC 2.7.1.158). Catalysed by inositol-pentakisphosphate 2-kinase: Ipk1 (116427872).
* Phytic acid => 1-Diphosinositol pentakisphosphate. ATP + Phytic acid <=> ADP + 1-Diphosinositol pentakisphosphate (R05799, EC 2.7.4.24). Catalysed by inositol-hexakisphosphate/diphosphoinositol-pentakisphosphate 1-kinase: l(1)G0196 (116427118).
* 1-Diphosinositol pentakisphosphate => 1D-myo-Inositol 1,5-bis(diphosphate) 2,3,4,6-tetrakisphosphate. ATP + 1-Diphosinositol pentakisphosphate <=> ADP + 1D-myo-Inositol 1,5-bis(diphosphate) 2,3,4,6-tetrakisphosphate (R10548, EC 2.7.4.21). Catalysed by inositol-hexakisphosphate 5-kinase: 116429343.
* Phytic acid => 5-PP-InsP5. ATP + Phytic acid <=> ADP + 5-PP-InsP5 (R09087, EC 2.7.4.21). Catalysed by inositol-hexakisphosphate 5-kinase: 116429343.
* 5-PP-InsP5 => 1D-myo-Inositol 1,5-bis(diphosphate) 2,3,4,6-tetrakisphosphate. ATP + 5-PP-InsP5 <=> ADP + 1D-myo-Inositol 1,5-bis(diphosphate) 2,3,4,6-tetrakisphosphate (R08964, EC 2.7.4.24). Catalysed by inositol-hexakisphosphate/diphosphoinositol-pentakisphosphate 1-kinase: l(1)G0196.
* 1D-myo-Inositol 1,3,4-trisphosphate => D-myo-Inositol 1,3-bisphosphate. 1D-myo-Inositol 1,3,4-trisphosphate + H2O <=> D-myo-Inositol 1,3-bisphosphate + Orthophosphate (R10950, EC 3.1.3.66). Catalysed by inositol polyphosphate-4-phosphatase: 116425167.
* 1D-myo-Inositol 1,3,4,5-tetrakisphosphate => 1D-myo-Inositol 1,3,4,5,6-pentakisphosphate. ATP + 1D-myo-Inositol 1,3,4,5-tetrakisphosphate <=> ADP + 1D-myo-Inositol 1,3,4,5,6-pentakisphosphate (R10953, EC 2.7.1.151). Catalysed by inositol-polyphosphate multikinase: Ipk2.
* D-myo-Inositol 1,4,5-trisphosphate => 1D-myo-Inositol 1,4,5,6-tetrakisphosphate. ATP + D-myo-Inositol 1,4,5-trisphosphate <=> ADP + 1D-myo-Inositol 1,4,5,6-tetrakisphosphate (R05800, EC 2.7.1.151). Catalysed by inositol-polyphosphate multikinase: Ipk2.
* 1D-myo-Inositol 1,4,5,6-tetrakisphosphate => 1D-myo-Inositol 1,3,4,5,6-pentakisphosphate. ATP + 1D-myo-Inositol 1,4,5,6-tetrakisphosphate <=> ADP + 1D-myo-Inositol 1,3,4,5,6-pentakisphosphate (R05801, EC 2.7.1.151). Catalysed by inositol-polyphosphate multikinase: Ipk2.
* 1-Phosphatidyl-D-myo-inositol 4,5-bisphosphate => 1-Phosphatidyl-1D-myo-inositol 4-phosphate. 1-Phosphatidyl-D-myo-inositol 4,5-bisphosphate + H2O <=> 1-Phosphatidyl-1D-myo-inositol 4-phosphate + Orthophosphate (R04404, EC 3.1.3.36). Catalysed by inositol polyphosphate 5-phosphatase INPP5B/F: Ocrl (116424340); inositol polyphosphate 5-phosphatase INPP5E: INPP5E (116431203); synaptojanin: Synj (116429962).
* 1-Phosphatidyl-1D-myo-inositol 4-phosphate => 1-Phosphatidyl-1D-myo-inositol 3,4-bisphosphate. ATP + 1-Phosphatidyl-1D-myo-inositol 4-phosphate <=> ADP + 1-Phosphatidyl-1D-myo-inositol 3,4-bisphosphate (R05795, EC 2.7.1.154). Catalysed by phosphatidylinositol-4-phosphate 3-kinase: Pi3K68D (116425435); phosphoinositide-3-kinase regulatory subunit alpha/beta/delta: 116432267.
* 1-Phosphatidyl-1D-myo-inositol 3,4-bisphosphate => 1-Phosphatidyl-1D-myo-inositol 3-phosphate. D-myo-Inositol 3,4-bisphosphate + H2O <=> 1D-myo-Inositol 3-phosphate + Orthophosphate (R04372, EC 3.1.3.66). Catalysed by inositol polyphosphate-4-phosphatase: 116425167.
* 1-Phosphatidyl-1D-myo-inositol 3-phosphate => 1-Phosphatidyl-D-myo-inositol. 1-Phosphatidyl-1D-myo-inositol 3-phosphate + H2O <=> 1-Phosphatidyl-D-myo-inositol + Orthophosphate (R03363, EC 3.1.3.67). Catalysed by phosphatidylinositol-3,4,5-trisphosphate 3-phosphatase and dual-specificity protein phosphatase PTEN: Pten (116434891).
* 1-Phosphatidyl-D-myo-inositol => 1-Phosphatidyl-1D-myo-inositol 3-phosphate. ATP + 1-Phosphatidyl-D-myo-inositol <=> ADP + 1-Phosphatidyl-1D-myo-inositol 3-phosphate (R03362, EC 2.7.1.137, 2.7.1.154). Catalysed by phosphatidylinositol 3-kinase: Pi3K59F (116428705); phosphatidylinositol-4-phosphate 3-kinase: Pi3K68D; phosphoinositide-3-kinase regulatory subunit alpha/beta/delta: 116432267.
* 1-Phosphatidyl-1D-myo-inositol 3-phosphate => 1-Phosphatidyl-1D-myo-inositol 3,5-bisphosphate. ATP + 1-Phosphatidyl-1D-myo-inositol 3-phosphate <=> ADP + 1-Phosphatidyl-1D-myo-inositol 3,5-bisphosphate (R05802, EC 2.7.1.150). Catalysed by 1-phosphatidylinositol-3-phosphate 5-kinase: fab1 (116426308).
* 1-Phosphatidyl-1D-myo-inositol 3,5-bisphosphate => 1-Phosphatidyl-1D-myo-inositol 5-phosphate. 1-Phosphatidyl-1D-myo-inositol 3,5-bisphosphate + H2O <=> 1-Phosphatidyl-1D-myo-inositol 5-phosphate + Orthophosphate (R10928, EC 3.1.3.95). Catalysed by myotubularin-related protein 1/2: mtm (116430537); myotubularin-related protein 3/4: 116426001; myotubularin-related protein 6/7/8: Mtmr6 (116426017); myotubularin-related protein 14: EDTP (116426780).
* 1-Phosphatidyl-1D-myo-inositol 5-phosphate => 1-Phosphatidyl-D-myo-inositol 4,5-bisphosphate. ATP + 1-Phosphatidyl-1D-myo-inositol 5-phosphate <=> ADP + 1-Phosphatidyl-D-myo-inositol 4,5-bisphosphate (R05803, EC 2.7.1.149). Catalysed by 1-phosphatidylinositol-5-phosphate 4-kinase: PIP4K (116426989).
* 1-Phosphatidyl-D-myo-inositol 4,5-bisphosphate => Phosphatidylinositol-3,4,5-trisphosphate. ATP + 1-Phosphatidyl-D-myo-inositol 4,5-bisphosphate <=> ADP + Phosphatidylinositol-3,4,5-trisphosphate (R04545, EC 2.7.1.153). Catalysed by phosphatidylinositol-4,5-bisphosphate 3-kinase catalytic subunit alpha/beta/delta: Pi3K92E (116428215); phosphoinositide-3-kinase regulatory subunit alpha/beta/delta: 116432267.
* Phosphatidylinositol-3,4,5-trisphosphate => 1-Phosphatidyl-D-myo-inositol 4,5-bisphosphate. Phosphatidylinositol-3,4,5-trisphosphate + H2O <=> 1-Phosphatidyl-D-myo-inositol 4,5-bisphosphate + Orthophosphate (R04513, EC 3.1.3.67). Catalysed by phosphatidylinositol-3,4,5-trisphosphate 3-phosphatase and dual-specificity protein phosphatase PTEN: Pten.
* 1-Phosphatidyl-D-myo-inositol 4,5-bisphosphate => 1-Phosphatidyl-1D-myo-inositol 5-phosphate. 1-Phosphatidyl-D-myo-inositol 4,5-bisphosphate + H2O <=> 1-Phosphatidyl-1D-myo-inositol 5-phosphate + Orthophosphate (R08981, EC 3.1.3.78). Catalysed by phosphatidylinositol-4,5-bisphosphate 4-phosphatase: 116424096.
* Phosphatidylinositol-3,4,5-trisphosphate => 1-Phosphatidyl-1D-myo-inositol 3,4-bisphosphate. Phosphatidylinositol-3,4,5-trisphosphate + H2O <=> 1-Phosphatidyl-1D-myo-inositol 3,4-bisphosphate + Orthophosphate (R09827, EC 3.1.3.36). Catalysed by inositol polyphosphate 5-phosphatase INPP5B/F: Ocrl; inositol polyphosphate 5-phosphatase INPP5E: INPP5E; synaptojanin: Synj.
* 1-Phosphatidyl-1D-myo-inositol 4-phosphate => 1,2-Diacyl-sn-glycerol + 1D-myo-Inositol 1,4-bisphosphate. 1-Phosphatidyl-1D-myo-inositol 4-phosphate + H2O <=> 1D-myo-Inositol 1,4-bisphosphate + 1,2-Diacyl-sn-glycerol (R10952, EC 3.1.4.11). Catalysed by phosphatidylinositol phospholipase C, gamma-1: sl; phosphatidylinositol phospholipase C, beta: 116429214, 116430051, Plc21C; phosphatidylinositol phospholipase C, epsilon: 116427826.
* 1-Phosphatidyl-1D-myo-inositol 4-phosphate => 1-Phosphatidyl-D-myo-inositol. 1-Phosphatidyl-1D-myo-inositol 4-phosphate + H2O <=> 1-Phosphatidyl-D-myo-inositol + Orthophosphate (R11680, EC 3.1.3.-). Catalysed by phosphatidylinositol 4-phosphatase: Sac1 (116431306); phosphatidylinositol 4-phosphatase: sp3 (116432304).
* 1-Phosphatidyl-D-myo-inositol => 1-Phosphatidyl-1D-myo-inositol 5-phosphate. ATP + 1-Phosphatidyl-D-myo-inositol <=> ADP + 1-Phosphatidyl-1D-myo-inositol 5-phosphate (R10951, EC 2.7.1.150). Catalysed by 1-phosphatidylinositol-3-phosphate 5-kinase: fab1.

## Other genes on the map
* 116430407: putative inositol monophosphatase 3 [K15759; EC 3.1.3.7]
* 116431679: inositol 1,4,5-trisphosphate receptor isoform X1 [K04958]
* Pkc53E (116428270): protein kinase C, brain isozyme isoform X1 [K02677; EC 2.7.11.13]
* 116430273: calmodulin-beta-like isoform X1 [K02183]
* 116424007: calmodulin [K02183]
* 116431367: calmodulin-like protein 4 [K02183]

This pathway is Phosphatidylinositol signaling system - Nomia melanderi (Alkali bee).
KEGG pathway nmea04070
Class: Environmental Information Processing > Signal transduction
